One subsystem of Lelliottia_amnigena_S32_bc32__testmultiplegenomes_RAST_fbamodel_SEED_model (TheMEMOLab/SalmonMicrobialGenomeAtlas_SMGA), a genome-scale metabolic model of Lelliottia amnigena: 13 reactions and 17 genes.
The model file names no subsystems; reactions are grouped by the subsystem or pathway that their identifiers have in BiGG, VMH, KEGG or MetaCyc, so a group may be only a fragment of its pathway.

1. pyridoxine 5'-phosphate synthase, EC 2.6.99.2
   1-deoxy-D-xylulose5-phosphate + 3-Amino-2-oxopropyl phosphate -> 2 H2O + Phosphate + H+ + Pyridoxine phosphate  (cytosol_0)
   Genes: Lelliottia_amnigena_S32_bc32__testmultiplegenomes.RAST.CDS.4228

2. Pyridoxine 5-phosphate:oxygen oxidoreductase (deaminating), EC 1.4.3.5
   O2 + Pyridoxine phosphate -> Pyridoxal phosphate + H2O2  (cytosol_0)
   Genes: Lelliottia_amnigena_S32_bc32__testmultiplegenomes.RAST.CDS.318

3. pyridoxal-5'-phosphate phosphohydrolase, EC 3.1.3.74
   H2O + Pyridoxal phosphate -> Phosphate + Pyridoxal  (cytosol_0)
   Genes: Lelliottia_amnigena_S32_bc32__testmultiplegenomes.RAST.CDS.1158 or (Lelliottia_amnigena_S32_bc32__testmultiplegenomes.RAST.CDS.2876 or Lelliottia_amnigena_S32_bc32__testmultiplegenomes.RAST.CDS.2555) or Lelliottia_amnigena_S32_bc32__testmultiplegenomes.RAST.CDS.1471

4. Pyridoxine:NADP+ 4-oxidoreductase, EC 1.1.1.65
   NADP + Pyridoxol <-> NADPH + H+ + Pyridoxal  (cytosol_0)
   Genes: Lelliottia_amnigena_S32_bc32__testmultiplegenomes.RAST.CDS.230

5. ATP:pyridoxal 5'-phosphotransferase, EC 2.7.1.35
   ATP + Pyridoxal -> ADP + Pyridoxal phosphate + H+  (cytosol_0)
   Genes: Lelliottia_amnigena_S32_bc32__testmultiplegenomes.RAST.CDS.315 or Lelliottia_amnigena_S32_bc32__testmultiplegenomes.RAST.CDS.314 or Lelliottia_amnigena_S32_bc32__testmultiplegenomes.RAST.CDS.4361

6. D-erythrose 4-phosphate:NAD+ oxidoreductase, EC 1.2.1.72
   H2O + NAD + D-Erythrose4-phosphate -> NADH + 2 H+ + 4-Phosphoerythronate  (cytosol_0)
   Genes: Lelliottia_amnigena_S32_bc32__testmultiplegenomes.RAST.CDS.3734

7. 4-phospho-D-erythronate:NAD+ 2-oxidoreductase, EC 1.1.1.290
   NAD + 4-Phosphoerythronate <-> NADH + H+ + 2-Oxo-3-hydroxy-4-phosphobutanoate  (cytosol_0)
   Genes: Lelliottia_amnigena_S32_bc32__testmultiplegenomes.RAST.CDS.4433 or Lelliottia_amnigena_S32_bc32__testmultiplegenomes.RAST.CDS.4431 or Lelliottia_amnigena_S32_bc32__testmultiplegenomes.RAST.CDS.4432

8. O-Phospho-4-hydroxy-L-threonine:2-oxoglutarate aminotransferase, EC 2.6.1.52
   2-Oxoglutarate + 4-(Phosphonooxy)-threonine <-> L-Glutamate + 2-Oxo-3-hydroxy-4-phosphobutanoate  (cytosol_0)
   Genes: Lelliottia_amnigena_S32_bc32__testmultiplegenomes.RAST.CDS.893

9. NAD-dependent threonine 4-phosphate dehydrogenase, EC 1.1.1.262
   NAD + 4-(Phosphonooxy)-threonine <-> NADH + H+ + 2-Amino-3-oxo-4-phosphonooxybutyrate  (cytosol_0)
   Genes: Lelliottia_amnigena_S32_bc32__testmultiplegenomes.RAST.CDS.1813

10. O-Phospho-4-hydroxy-L-threonine phospho-lyase (adding water), EC 4.2.3.1
   H2O + 4-(Phosphonooxy)-threonine -> Phosphate + 4-Hydroxy-L-threonine  (cytosol_0)
   Genes: Lelliottia_amnigena_S32_bc32__testmultiplegenomes.RAST.CDS.1853

11. ATP pyridoxine 5 phosphotransferase, EC 2.7.1.-, 2.7.1.35
   ATP + Pyridoxol -> ADP + H+ + Pyridoxine phosphate  (cytosol_0)
   Genes: Lelliottia_amnigena_S32_bc32__testmultiplegenomes.RAST.CDS.315 or Lelliottia_amnigena_S32_bc32__testmultiplegenomes.RAST.CDS.314 or Lelliottia_amnigena_S32_bc32__testmultiplegenomes.RAST.CDS.4361

12. ATP:pyridoxal 5'-phosphotransferase, EC 2.7.1.35
   ATP + PM -> ADP + H+ + Pyridoxamine phosphate  (cytosol_0)
   Genes: Lelliottia_amnigena_S32_bc32__testmultiplegenomes.RAST.CDS.314 or Lelliottia_amnigena_S32_bc32__testmultiplegenomes.RAST.CDS.315 or Lelliottia_amnigena_S32_bc32__testmultiplegenomes.RAST.CDS.4361

13. Pyridoxamine-5'-phosphate:oxygen oxidoreductase (deaminating), EC 1.4.3.5
   H2O + O2 + Pyridoxamine phosphate -> NH3 + Pyridoxal phosphate + H2O2  (cytosol_0)
   Genes: Lelliottia_amnigena_S32_bc32__testmultiplegenomes.RAST.CDS.318

Subsystem: Vitamin B6 metabolism